Arginine and proline metabolism - Mageeibacillus indolicus
KEGG pathway clo00330
Organism: Mageeibacillus indolicus (Prokaryotes > Bacteria > Clostridia > Mageeibacillus)
Derived from the reference map by orthology, which does not show that the pathway is active here.
Class: Metabolism > Amino acid metabolism

## Polyamine biosynthesis, arginine => agmatine => putrescine => spermidine (module M00133, complete in this genome)
1. L-Arginine => Agmatine. L-Arginine <=> Agmatine + CO2 (R00566, EC 4.1.1.19). Catalysed by arginine decarboxylase: HMPREF0868_0004.
2. Agmatine => Putrescine. Agmatine + H2O <=> Putrescine + Urea (R01157, EC 3.5.3.11). Catalysed by agmatinase: speB (HMPREF0868_0008).
3. New starting compound: S-Adenosyl-L-methionine => S-Adenosylmethioninamine. S-Adenosyl-L-methionine + H+ <=> S-Adenosylmethioninamine + CO2 (R00178, EC 4.1.1.50). Catalysed by S-adenosylmethionine decarboxylase: speD (HMPREF0868_0003).
4. S-Adenosylmethioninamine + Putrescine => Spermidine. S-Adenosylmethioninamine + Putrescine <=> 5'-Methylthioadenosine + Spermidine (R01920, EC 2.5.1.16). Catalysed by spermidine synthase: speE (HMPREF0868_0007).

## Further reactions
* Putrescine => N-Acetylputrescine. Acetyl-CoA + Putrescine <=> CoA + N-Acetylputrescine (R01154, EC 2.3.1.57). Catalysed by diamine N-acetyltransferase: HMPREF0868_0126.
* Agmatine => N1-[(S)-3-amino-3-carboxypropyl]agmatine. N1-[(S)-3-amino-3-carboxypropyl]agmatine + NADP+ + H2O <=> Agmatine + L-Aspartate 4-semialdehyde + NADPH + H+ (R13291, EC 1.5.1.55). Catalysed by carboxyaminopropylagmatine dehydrogenase: LYS1 (HMPREF0868_0009).
* N1-[(S)-3-amino-3-carboxypropyl]agmatine => N1-(3-Aminopropyl)agmatine. N1-[(S)-3-amino-3-carboxypropyl]agmatine <=> N1-(3-Aminopropyl)agmatine + CO2 (R13284, EC 4.1.1.127). Catalysed by carboxyaminopropylagmatine decarboxylase: nspC (HMPREF0868_0010).
* Peptide => L-Proline. Peptide + H2O <=> L-Proline + Peptide (R00135, EC 3.4.11.5). Catalysed by proline iminopeptidase: pip (HMPREF0868_0978).

## Modules complete in this genome
* Polyamine biosynthesis, arginine => agmatine => putrescine => spermidine (M00133)
